Organism: Haloechinothrix alba. Proteins placed by automatic annotation (unreviewed entries).

Member: tRNA (guanine(46)-N(7))-methyltransferase (EC 2.1.1.33). Genes: trmB (SAMN06265360_10154, A0A238UZH3)
  guanosine(46) in tRNA + S-adenosyl-L-methionine = N(7)-methylguanosine(46) in tRNA + S-adenosyl-L-homocysteine [RHEA:42708]

Pathway: N(7)-methylguanine-tRNA biosynthesis (trna modification) in Haloechinothrix alba.
